One subsystem of Photobacterium_phosphoreum_S49_bc44__testmultiplegenomes.RAST.fbamodel (TheMEMOLab/SalmonMicrobialGenomeAtlas_SMGA), a genome-scale metabolic model of Photobacterium phosphoreum: 12 reactions and 11 genes.
The model file names no subsystems; reactions are grouped by the subsystem or pathway that their identifiers have in BiGG, VMH, KEGG or MetaCyc, so a group may be only a fragment of its pathway.

1. pyridoxine 5'-phosphate synthase, EC 2.6.99.2
   1-deoxy-D-xylulose5-phosphate + 3-Amino-2-oxopropyl phosphate => 2 H2O + Phosphate + H+ + Pyridoxine phosphate  (cytosol_0)
   Genes: Photobacterium_phosphoreum_S49_bc44__testmultiplegenomes.RAST.CDS.2467 or Photobacterium_phosphoreum_S49_bc44__testmultiplegenomes.RAST.CDS.2466

2. Pyridoxine 5-phosphate:oxygen oxidoreductase (deaminating), EC 1.4.3.5
   O2 + Pyridoxine phosphate => Pyridoxal phosphate + H2O2  (cytosol_0)
   Genes: Photobacterium_phosphoreum_S49_bc44__testmultiplegenomes.RAST.CDS.4088

3. pyridoxal-5'-phosphate phosphohydrolase, EC 3.1.3.74
   H2O + Pyridoxal phosphate => Phosphate + Pyridoxal  (cytosol_0)
   Genes: Photobacterium_phosphoreum_S49_bc44__testmultiplegenomes.RAST.CDS.2007

4. ATP:pyridoxal 5'-phosphotransferase, EC 2.7.1.35
   ATP + Pyridoxal => ADP + Pyridoxal phosphate + H+  (cytosol_0)
   Genes: Photobacterium_phosphoreum_S49_bc44__testmultiplegenomes.RAST.CDS.4315

5. D-erythrose 4-phosphate:NAD+ oxidoreductase, EC 1.2.1.72
   H2O + NAD + D-Erythrose4-phosphate => NADH + 2 H+ + 4-Phosphoerythronate  (cytosol_0)
   Genes: Photobacterium_phosphoreum_S49_bc44__testmultiplegenomes.RAST.CDS.2427

6. 4-phospho-D-erythronate:NAD+ 2-oxidoreductase, EC 1.1.1.290
   NAD + 4-Phosphoerythronate <=> NADH + H+ + 2-Oxo-3-hydroxy-4-phosphobutanoate  (cytosol_0)
   Genes: Photobacterium_phosphoreum_S49_bc44__testmultiplegenomes.RAST.CDS.2853

7. O-Phospho-4-hydroxy-L-threonine:2-oxoglutarate aminotransferase, EC 2.6.1.52
   2-Oxoglutarate + 4-(Phosphonooxy)-threonine <=> L-Glutamate + 2-Oxo-3-hydroxy-4-phosphobutanoate  (cytosol_0)
   Genes: Photobacterium_phosphoreum_S49_bc44__testmultiplegenomes.RAST.CDS.739

8. NAD-dependent threonine 4-phosphate dehydrogenase, EC 1.1.1.262
   NAD + 4-(Phosphonooxy)-threonine <=> NADH + H+ + 2-Amino-3-oxo-4-phosphonooxybutyrate  (cytosol_0)
   Genes: Photobacterium_phosphoreum_S49_bc44__testmultiplegenomes.RAST.CDS.1567 or Photobacterium_phosphoreum_S49_bc44__testmultiplegenomes.RAST.CDS.1568

9. O-Phospho-4-hydroxy-L-threonine phospho-lyase (adding water), EC 4.2.3.1
   H2O + 4-(Phosphonooxy)-threonine => Phosphate + 4-Hydroxy-L-threonine  (cytosol_0)
   Genes: Photobacterium_phosphoreum_S49_bc44__testmultiplegenomes.RAST.CDS.1419

10. ATP pyridoxine 5 phosphotransferase, EC 2.7.1.-, 2.7.1.35
   ATP + Pyridoxol => ADP + H+ + Pyridoxine phosphate  (cytosol_0)
   Genes: Photobacterium_phosphoreum_S49_bc44__testmultiplegenomes.RAST.CDS.4315

11. ATP:pyridoxal 5'-phosphotransferase, EC 2.7.1.35
   ATP + PM => ADP + H+ + Pyridoxamine phosphate  (cytosol_0)
   Genes: Photobacterium_phosphoreum_S49_bc44__testmultiplegenomes.RAST.CDS.4315

12. Pyridoxamine-5'-phosphate:oxygen oxidoreductase (deaminating), EC 1.4.3.5
   H2O + O2 + Pyridoxamine phosphate => NH3 + Pyridoxal phosphate + H2O2  (cytosol_0)
   Genes: Photobacterium_phosphoreum_S49_bc44__testmultiplegenomes.RAST.CDS.4088

Subsystem: Vitamin B6 metabolism